NAD(+) biosynthesis in Allomuricauda ruestringensis DSM 13258

Class: Cofactor biosynthesis. Proteins placed by automatic annotation (unreviewed entries).

Sub-pathway: iminoaspartate from L-aspartate (oxidase route)
Step 1 of 1: L-aspartate oxidase (EC 1.4.3.16). Genes: Murru_2907 (G2PJI0)
  L-aspartate + O2 = iminosuccinate + H2O2 [RHEA:25876]

Sub-pathway: quinolinate from L-kynurenine
Step 1 of 3: kynurenine 3-monooxygenase (EC 1.14.13.9). Genes: kmo (Murru_2090, G2PLP2)
  L-kynurenine + NADPH + O2 + H(+) = 3-hydroxy-L-kynurenine + NADP(+) + H2O [RHEA:20545]
Step 2 of 3: kynureninase (EC 3.7.1.3). Genes: kynU (Murru_2082, G2PLN4)
  L-kynurenine + H2O = anthranilate + L-alanine + H(+) [RHEA:16813]
  3-hydroxy-L-kynurenine + H2O = 3-hydroxyanthranilate + L-alanine + H(+) [RHEA:25143]
Step 3 of 3: 3-hydroxyanthranilate 3,4-dioxygenase (EC 1.13.11.6). Genes: nbaC (Murru_1165, G2PN85)
  3-hydroxyanthranilate + O2 = (2Z,4Z)-2-amino-3-carboxymuconate 6-semialdehyde [RHEA:17953]

Sub-pathway: quinolinate from iminoaspartate
Step 1 of 1: quinolinate synthase (EC 2.5.1.72). Genes: nadA (Murru_2906, G2PJH9)
  iminosuccinate + dihydroxyacetone phosphate = quinolinate + phosphate + 2 H2O + H(+) [RHEA:25888]

Sub-pathway: nicotinate D-ribonucleotide from quinolinate
Step 1 of 1: nicotinate-nucleotide diphosphorylase (carboxylating) (EC 2.4.2.19). Genes: Murru_0032 (G2PQV8)
  nicotinate beta-D-ribonucleotide + CO2 + diphosphate = quinolinate + 5-phospho-alpha-D-ribose 1-diphosphate + 2 H(+) [RHEA:12733]

Sub-pathway: deamido-NAD(+) from nicotinate D-ribonucleotide
Step 1 of 1: nicotinate-nucleotide adenylyltransferase (EC 2.7.7.18). Genes: nadD (Murru_1531, G2PQH7)
  nicotinate beta-D-ribonucleotide + ATP + H(+) = deamido-NAD(+) + diphosphate [RHEA:22860]

Sub-pathway: NAD(+) from deamido-NAD(+) (ammonia route)
Step 1 of 1: NAD(+) synthase (EC 6.3.1.5). Genes: Murru_2000 (G2PL10)
  deamido-NAD(+) + NH4(+) + ATP = AMP + diphosphate + NAD(+) + H(+) [RHEA:21188]
